L-valine biosynthesis in Xenorhabdus szentirmaii DSM 16338

Class: Amino-acid biosynthesis. Proteins placed by automatic annotation (unreviewed entries).

Sub-pathway: L-valine from pyruvate
Step 1 of 4: acetolactate synthase (EC 2.2.1.6). Genes: ilvI (XSR1_80039, W1J494), ilvH (XSR1_80038, W1J666)
  2 pyruvate + H(+) = (2S)-2-acetolactate + CO2 [RHEA:25249]
Step 2 of 4: ketol-acid reductoisomerase (NADP(+)) (EC 1.1.1.86); ketol-acid reductoisomerase [NAD(P)(+)] (EC 1.1.1.383). Genes: ilvC (XSR1_90018, W1J6K1)
  (2R)-2,3-dihydroxy-3-methylbutanoate + NADP(+) = (2S)-2-acetolactate + NADPH + H(+) [RHEA:22068]
  (2R,3R)-2,3-dihydroxy-3-methylpentanoate + NADP(+) = (S)-2-ethyl-2-hydroxy-3-oxobutanoate + NADPH + H(+) [RHEA:13493]
Step 3 of 4: dihydroxy-acid dehydratase (EC 4.2.1.9). Genes: ilvD (XSR1_90004, W1J4G6)
  (2R)-2,3-dihydroxy-3-methylbutanoate = 3-methyl-2-oxobutanoate + H2O [RHEA:24809]
  (2R,3R)-2,3-dihydroxy-3-methylpentanoate = (S)-3-methyl-2-oxopentanoate + H2O [RHEA:27694]
Step 4 of 4: branched-chain-amino-acid transaminase (EC 2.6.1.42). Genes: ilvE (XSR1_90003, W1J829)
  L-isoleucine + 2-oxoglutarate = (S)-3-methyl-2-oxopentanoate + L-glutamate [RHEA:24801]
  L-valine + 2-oxoglutarate = 3-methyl-2-oxobutanoate + L-glutamate [RHEA:24813]
  L-leucine + 2-oxoglutarate = 4-methyl-2-oxopentanoate + L-glutamate [RHEA:18321]
